Purine and Pyrimidine Biosynthesis in Anaerorhabdus furcosa ATCC 25662
Subsystem of EMBL GEMs Anaerorhabdus furcosa ATCC 25662, a genome-scale metabolic model of Anaerorhabdus furcosa ATCC 25662. It holds 17 reactions and 20 genes.
The model file names no subsystems; reactions are grouped by the subsystem or pathway that their identifiers have in BiGG, VMH, KEGG or MetaCyc, so a group may be only a fragment of its pathway.

1. Phosphoribosylaminoimidazole carboxylase, EC 6.3.4.18
   5-amino-1-(5-phospho-D-ribosyl)imidazole + ATP + Bicarbonate => 5-phosphoribosyl-5-carboxyaminoimidazole + ADP + H+ + Phosphate  (cytosol)

2. Phosphoribosylaminoimidazole carboxylase (mutase rxn), EC 5.4.99.18
   5-amino-1-(5-phospho-D-ribosyl)imidazole-4-carboxylate <=> 5-phosphoribosyl-5-carboxyaminoimidazole  (cytosol)
   Genes: WP_078711870.1

3. Aspartate carbamoyltransferase, EC 2.1.3.2
   L-Aspartate + Carbamoyl phosphate => N-Carbamoyl-L-aspartate + H+ + Phosphate  (cytosol)
   Genes: WP_078712736.1 and WP_078712737.1

4. Dihydroorotase, EC 3.5.2.3
   (S)-Dihydroorotate + H2O <=> N-Carbamoyl-L-aspartate + H+  (cytosol)
   Genes: WP_078712190.1 or WP_078712734.1

5. Dihydoorotic acid dehydrogenase  irreversible, EC 1.3.99.11
   (S)-Dihydroorotate + O2 => Hydrogen peroxide + Orotate  (cytosol)
   Genes: WP_078712191.1 and WP_078712192.1

6. Orotate phosphoribosyltransferase, EC 2.4.2.10
   Orotidine 5'-phosphate + Diphosphate <=> Orotate + 5-Phospho-alpha-D-ribose 1-diphosphate  (cytosol)
   Genes: WP_078712194.1

7. Glutamine phosphoribosyldiphosphate amidotransferase, EC 2.4.2.14
   L-Glutamine + H2O + 5-Phospho-alpha-D-ribose 1-diphosphate => L-Glutamate + Diphosphate + 5-Phospho-beta-D-ribosylamine  (cytosol)
   Genes: WP_078712786.1

8. Phosphoribosylglycinamide synthase, EC 6.3.4.13
   ATP + Glycine + 5-Phospho-beta-D-ribosylamine <=> ADP + N1-(5-Phospho-D-ribosyl)glycinamide + H+ + Phosphate  (cytosol)
   Genes: WP_078711865.1

9. Phosphoribosylglycinamide formyltransferase, EC 2.1.2.2
   10-Formyltetrahydrofolate + N1-(5-Phospho-D-ribosyl)glycinamide <=> N2-Formyl-N1-(5-phospho-D-ribosyl)glycinamide + H+ + 5,6,7,8-Tetrahydrofolate  (cytosol)
   Genes: WP_078711867.1

10. Phosphoribosylformylglycinamidine synthase, EC 6.3.5.3
   ATP + N2-Formyl-N1-(5-phospho-D-ribosyl)glycinamide + L-Glutamine + H2O => ADP + 2-(Formamido)-N1-(5-phospho-D-ribosyl)acetamidine + L-Glutamate + H+ + Phosphate  (cytosol)
   Genes: WP_078711869.1

11. Phosphoribosylaminoimidazolecarboxamide formyltransferase, EC 2.1.2.3
   10-Formyltetrahydrofolate + 5-Amino-1-(5-Phospho-D-ribosyl)imidazole-4-carboxamide <=> 5-Formamido-1-(5-phospho-D-ribosyl)imidazole-4-carboxamide + 5,6,7,8-Tetrahydrofolate  (cytosol)
   Genes: WP_078711866.1

12. IMP dehydrogenase, EC 1.1.1.205
   H2O + IMP + NAD+ => H+ + NADH + Xanthosine 5'-phosphate  (cytosol)
   Genes: WP_078712429.1

13. GMP synthase, EC 6.3.5.2
   ATP + L-Glutamine + H2O + Xanthosine 5'-phosphate => AMP + L-Glutamate + GMP + 2 H+ + Diphosphate  (cytosol)
   Genes: WP_078711176.1 or WP_078711195.1 or WP_078712423.1

14. Guanylate kinase  GMPdATP, EC 2.7.4.8
   DATP + GMP <=> DADP + GDP  (cytosol)
   Genes: WP_078712761.1

15. Orotidine-5'-phosphate decarboxylase, EC 4.1.1.23
   H+ + Orotidine 5'-phosphate => CO2 + UMP  (cytosol)
   Genes: WP_078712193.1

16. Phosphoribosylaminoimidazolesuccinocarboxamide synthase, EC 6.3.2.6
   5-amino-1-(5-phospho-D-ribosyl)imidazole-4-carboxylate + L-Aspartate + ATP => (S)-2-[5-Amino-1-(5-phospho-D-ribosyl)imidazole-4-carboxamido]succinate + ADP + H+ + Phosphate  (cytosol)
   Genes: WP_078712089.1

17. Adenylosuccinate lyase, EC 4.3.2.2
   (S)-2-[5-Amino-1-(5-phospho-D-ribosyl)imidazole-4-carboxamido]succinate <=> 5-Amino-1-(5-Phospho-D-ribosyl)imidazole-4-carboxamide + Fumarate  (cytosol)

Genes: WP_078711866.1, WP_078711870.1, WP_078712736.1, WP_078712737.1, WP_078712191.1, WP_078712192.1, WP_078712190.1, WP_078712734.1, WP_078711867.1, WP_078712761.1, WP_078712786.1, WP_078711176.1, WP_078711195.1, WP_078712423.1, WP_078712429.1, WP_078712193.1, WP_078712194.1, WP_078711865.1, WP_078712089.1, WP_078711869.1